# Peroxisome - Staphylococcus taiwanensis
KEGG pathway stas04146
Organism: Staphylococcus taiwanensis (Prokaryotes > Bacteria > Bacilli > Staphylococcus)
The steps and any description are KEGG's general ones. This genome's genes are matched to them by orthology.
Class: Cellular Processes > Transport and catabolism

Genes:
mvk (HYI43_10790): mevalonate kinase [K00869; EC 2.7.1.36]
icd (HYI43_05700): NADP-dependent isocitrate dehydrogenase [K00031; EC 1.1.1.42]
HYI43_07315: catalase [K03781; EC 1.11.1.6]
HYI43_06340: superoxide dismutase [K04564; EC 1.15.1.1]
